A KEGG organism pathway
Organism: Dietzia timorensis (Prokaryotes > Bacteria > Actinomycetota > Dietzia)
Derived from the reference map by orthology, which does not show that the pathway is active here.

Interactions and regulation (reference wiring, genes placed by orthology):
  Orthophosphate is linked to BJL86_2687 [senX3] (relation type not given).
  BJL86_2687 [senX3] activates BJL86_2686 [regX3] by phosphorylation.
  BJL86_2686 [regX3] induces expression of BJL86_2870 [ALP], BJL86_0793 [pstS] and BJL86_2687 [senX3].
  BJL86_2738 [desK] activates BJL86_2740 [desR] by phosphorylation.
  BJL86_2276 [mprB] activates BJL86_2277 [mprA] by phosphorylation.
  BJL86_2277 [mprA] induces expression of BJL86_2275 [pepD].
  BJL86_1029 [mtrB] activates BJL86_1028 [mtrA] by phosphorylation.
  BJL86_1028 [mtrA] induces expression of BJL86_0001 [dnaA].
  BJL86_1865 [glnD] activates BJL86_1866 [glnB].

Genes:
  BJL86_2870: Alkaline phosphatase 3 [K01077; EC 3.1.3.1]
  BJL86_2875: Phospholipase D [K01113; EC 3.1.3.1]
  BJL86_3203: Alkaline phosphatase D [K01113; EC 3.1.3.1]
  BJL86_2687: Signal-transduction histidine kinase senX3 [K07768; EC 2.7.13.3]
  BJL86_2686: Sensory transduction protein regX3 [K07776]
  BJL86_0793: Phosphate-binding protein PstS 3 [K02040]
  BJL86_2026: putative periplasmic serine endoprotease DegP-like [K04771; EC 3.4.21.107]
  BJL86_1690: Heme A synthase [K02259; EC 1.17.99.9]
  BJL86_2276: Signal transduction histidine-protein kinase/phosphatase MprB [K07653; EC 2.7.13.3]
  BJL86_2277: Response regulator MprA [K07669]
  BJL86_2275: putative periplasmic serine endoprotease DegP-like [K08372; EC 3.4.21.-]
  BJL86_1029: Sensor histidine kinase MtrB [K07654; EC 2.7.13.3]
  BJL86_1028: DNA-binding response regulator MtrA [K07670]
  BJL86_0001: Chromosomal replication initiator protein DnaA [K02313]
  BJL86_2885: Uncharacterized protein [K14205; EC 2.3.2.3]
  BJL86_2020: Malyl-CoA lyase [K01644; EC 4.1.3.34]
  BJL86_2293: Citrate lyase subunit beta-like protein [K01644; EC 4.1.3.34]
  BJL86_2354: Citrate lyase subunit beta-like protein [K01644; EC 4.1.3.34]
  BJL86_2738: Sensor histidine kinase YvfT [K07778; EC 2.7.13.3]
  BJL86_2740: Transcriptional regulatory protein DesR [K07693]
  BJL86_0553: Putative conjugal transfer protein [K02283; EC 7.4.2.8]
  BJL86_0564: Putative conjugal transfer protein [K02283; EC 7.4.2.8]
  BJL86_0565: Hypothetical protein [K12510]
  BJL86_0566: Hypothetical protein [K12511]
  BJL86_1865: [Protein-PII] uridylyltransferase [K00990; EC 2.7.7.59]
  BJL86_1866: Nitrogen regulatory protein P-II [K04751]
  BJL86_1308: putative glutamine synthetase 2 [K01915; EC 6.3.1.2]
  BJL86_1325: Glutamine synthetase 1 [K01915; EC 6.3.1.2]
  BJL86_0459: Putative acyltransferase [K00626; EC 2.3.1.9]
  BJL86_0623: Putative acyltransferase [K00626; EC 2.3.1.9]
  BJL86_0816: Putative acyltransferase [K00626; EC 2.3.1.9]
  BJL86_1197: Acetyl-CoA acetyltransferase [K00626; EC 2.3.1.9]
  BJL86_1974: putative acetyl-CoA acetyltransferase [K00626; EC 2.3.1.9]
  BJL86_2143: 3-ketoacyl-CoA thiolase [K00626; EC 2.3.1.9]
  BJL86_2992: 3-ketoacyl-CoA thiolase [K00626; EC 2.3.1.9]
  BJL86_3093: Uncharacterized protein [K00626; EC 2.3.1.9]
  BJL86_1167: C4-dicarboxylate transport protein 1 [K11103]
  BJL86_0523: cAMP receptor protein [K10914]
  BJL86_1274: Glutaminase [K01425; EC 3.5.1.2]
  BJL86_2985: Cytochrome d ubiquinol oxidase subunit 1 [K00425; EC 7.1.1.7]
  BJL86_2986: Cytochrome d ubiquinol oxidase subunit 2 [K00426; EC 7.1.1.7]
  BJL86_1293: putative low molecular weight protein-tyrosine-phosphatase [K25307; EC 3.1.3.48]

The pathway described above: Two-component system - Dietzia timorensis
KEGG pathway dtm02020
Class: Environmental Information Processing > Signal transduction
